Organism: Bacillus thuringiensis serovar kurstaki HD73, genome GCF_000338755.1 (Bacilli); 5 of 6 orthologous groups of one pathway present.

- GdhA, Glutamate dehydrogenase (COG0334; EC 1.4.1.2;EC 1.4.1.4): HD73_RS08915 (WP_000225173.1, 428 aa), HD73_RS22235 (WP_000171357.1, 366 aa)
- GlnA, Glutamine synthetase (COG0174; EC 6.3.1.2): HD73_RS19840 (WP_000092763.1, 444 aa)
- GltB1, Glutamate synthase domain 1 (COG0067; EC 1.4.1.13): HD73_RS03220 (WP_000932756.1, 1478 aa)
- GltB2, Glutamate synthase domain 2 (COG0069; EC 1.4.1.13): HD73_RS03220 (WP_000932756.1, 1478 aa), HD73_RS19570 (WP_000005164.1, 524 aa)
- GltB3, Glutamate synthase domain 3 (COG0070; EC 1.4.1.13): HD73_RS03220 (WP_000932756.1, 1478 aa)
Not found in this genome: GltD (COG0493)

Pathway or system: Glutamine biosynthesis.
